Mild drought

Organism: Malus domestica
Source: Plant Reactome R-MDO-9928970

Inferred computationally, by protein orthology, from the curated rice pathway; names of forms and residue numbers follow that pathway's proteins.

Part of: Flowering under drought stress
Contains the pathways:
- Drought escape (DE) via ABA-dependent pathway
- Drought escape (DE) via ABA-independent pathway

Participating genes (sub-pathways included) (12): LOC103404672, LOC103423949, LOC103432324, LOC103436484, LOC103437843, LOC103441116, LOC103442471, LOC103448930, LOC103455376, MD15G0071500, MD16G0135700, MD16G0135800